One subsystem of EMBL GEMs Aneurinibacillus terranovensis DSM 18919, a genome-scale metabolic model of Aneurinibacillus terranovensis DSM 18919: 8 reactions and 12 genes.
The model file names no subsystems; reactions are grouped by the subsystem or pathway that their identifiers have in BiGG, VMH, KEGG or MetaCyc, so a group may be only a fragment of its pathway.

1. Glycerate kinase, EC 2.7.1.31
   ATP + (R)-Glycerate → D-Glycerate 2-phosphate + ADP + H+  (cytosol)
   Genes: WP_027415985.1

2. Phosphoglycerate dehydrogenase, EC 1.1.1.95
   3-Phospho-D-glycerate + Nicotinamide adenine dinucleotide → 3-Phosphohydroxypyruvate + H+ + Nicotinamide adenine dinucleotide - reduced  (cytosol)
   Genes: WP_027416038.1 or WP_027417284.1

3. Phosphoserine transaminase, EC 2.6.1.52
   3-Phosphohydroxypyruvate + L-Glutamate → 2-Oxoglutarate + O-Phospho-L-serine  (cytosol)
   Genes: WP_027414701.1

4. Phosphoserine phosphatase (L-serine), EC 3.1.3.3
   H2O + O-Phospho-L-serine → Phosphate + L-Serine  (cytosol)
   Genes: WP_027414839.1

5. Glycine hydroxymethyltransferase, reversible, EC 2.1.2.1
   L-Serine + 5,6,7,8-Tetrahydrofolate ⇌ Glycine + H2O + 5,10-Methylenetetrahydrofolate  (cytosol)
   Genes: WP_027415222.1

6. Glycine C-acetyltransferase, EC 2.3.1.37
   Acetyl-CoA + Glycine ⇌ L-2-Amino-3-oxobutanoate + Coenzyme A  (cytosol)
   Genes: WP_027414818.1 or WP_027417690.1

7. L-serine deaminase, EC 4.3.1.19
   L-Serine → Ammonium + Pyruvate  (cytosol)
   Genes: WP_027414547.1 and WP_027414548.1

8. L-threonine dehydrogenase, EC 1.1.1.103
   Nicotinamide adenine dinucleotide + L-Threonine → L-2-Amino-3-oxobutanoate + H+ + Nicotinamide adenine dinucleotide - reduced  (cytosol)
   Genes: WP_027417958.1 or WP_051331052.1

Genes: WP_027415222.1, WP_027414818.1, WP_027417690.1, WP_027415985.1, WP_027416038.1, WP_027417284.1, WP_027414701.1, WP_027414839.1, WP_027414547.1, WP_027414548.1, WP_027417958.1, WP_051331052.1

Subsystem: Glycine and Serine Metabolism